Organism: Populus trichocarpa. PlantSEED functional roles with their genes and reactions; genes were assigned by protein similarity to curated Arabidopsis enzymes.

Glycerol-3-phosphate acyltransferase (EC 2.3.1.15)
  genes: Potri.001G136600, Potri.002G192600, Potri.004G183300, Potri.005G202200, Potri.009G143200
  Glycerol-3-phosphate + Acyl-[acyl-carrier protein] <=> ACP + ACYL-SN-GLYCEROL-3P
  Glycerol-3-phosphate + Palmitoyl-CoA <=> CoA + 1-Palmitoylglycerol 3-phosphate
  Glycerol-3-phosphate + strcoa <=> CoA + 1-octadecanoyl-sn-glycerol 3-phosphate
1-acyl-sn-glycerol-3-phosphate acyltransferase (EC 2.3.1.51)
  genes: Potri.001G259200, Potri.002G027300, Potri.002G133100, Potri.002G134100, Potri.005G235200, Potri.006G055000, Potri.006G183700, Potri.009G054450, Potri.009G112307, Potri.011G146800, Potri.014G040600, Potri.014G042200, Potri.016G053000, Potri.T125204
  Acyl-[acyl-carrier protein] + ACYL-SN-GLYCEROL-3P <=> ACP + L-PHOSPHATIDATE
  Palmitoyl-CoA + 1-Palmitoylglycerol 3-phosphate <=> CoA + dipalmitoyl phosphatidate
Phospholipid:diacylglycerol acyltransferase (EC 2.3.1.158)
  genes: Potri.001G110100, Potri.001G171000, Potri.003G063100, Potri.003G121700
  1,2-Diacyl-sn-glycerol + Lecithin <=> 2-Lysophosphatidylcholines + Triacylglycerols
Phosphatidate phosphatase (EC 3.1.3.4)
  genes: Potri.004G095400, Potri.006G196200, Potri.008G124900, Potri.010G119300, Potri.010G119400, Potri.016G062100, Potri.017G119500
  H2O + dipalmitoyl phosphatidate => Phosphate + 1,2-dipalmitoylglycerol
Diacylglycerol O-acyltransferase (EC 2.3.1.20)
  genes: Potri.002G187300, Potri.006G147600, Potri.010G003200, Potri.011G145900, Potri.012G014200, Potri.018G066100, Potri.019G070900, Potri.019G070975
  Butyryl-CoA + 1,2-dibutyrin <=> CoA + Tributyrin

PlantSEED subsystem: Triacylglycerol metabolism.
Class: Lipids
MetaCyc pathways covered: diacylglycerol and triacylglycerol biosynthesis